adenine and adenosine salvage II in Candidatus Ureaplasma intestinipullorum
Subsystem of SRR22360838_bin.6 (ParkinsonLab/Chicken_microbiome), a genome-scale metabolic model of Candidatus Ureaplasma intestinipullorum. It holds 4 reactions and 1 gene.
The model file names no subsystems; reactions are grouped by the subsystem or pathway that their identifiers have in BiGG, VMH, KEGG or MetaCyc, so a group may be only a fragment of its pathway.

- PRPP + Adenine -> PPi + H+ + AMP in the cytosol. AMP:diphosphate phospho-D-ribosyltransferase (EC 2.4.2.7), encoded by k141_6228_15845_16363. KEGG R00190; MetaNetX MNXR95482.
- PRPP + Guanine -> PPi + H+ + GMP in the cytosol. GMP:diphosphate 5-phospho-alpha-D-ribosyltransferase (EC 2.4.2.7), encoded by k141_6228_15845_16363. KEGG R01229; MetaNetX MNXR100409.
- PRPP + 5-Amino-4-imidazolecarboxyamide -> PPi + H+ + AICAR in the cytosol. 1-(5'-Phosphoribosyl)-5-amino-4-imidazolecarboxamide:pyrophosphate phosphoribosyltransferase (EC 2.4.2.7), encoded by k141_6228_15845_16363. KEGG R04378; MetaNetX MNXR95483.
- PPi + H+ + AICAR <-> PRPP + C04051 in the cytosol. adenine phosphoribosyltransferase (EC 2.4.2.7), encoded by k141_6228_15845_16363. KEGG R04378; MetaNetX MNXR95483.